Clusters of the STRING functional association network
Organism: Sus scrofa

Short-chain fatty acid catabolic process, and Thymine catabolic process: ALDH6A1, ECHDC1, ACADS, PCCA, PCCB
Synthesis and degradation of ketone bodies: AACS, ACAT1, HMGCS2, ACAT2, OXCT1
Mixed, incl. MaoC like domain, and 2,4-dienoyl-CoA reductase (NADPH) activity: ACAD10, CRAT, ECH1, HTD2, DECR1
malonyl-CoA metabolic process, and ACP-like superfamily: AASDHPPT, FASN, AASDH, ACACA, ACSS2, MLYCD, ACACB
Mixed, incl. Ribosomal_L19e, and Ribosomal protein S19: F1SQI2_PIG, F1S4M2_PIG, F1SB89_PIG, RPL39, A0A286ZZT1_PIG, A0A287ABD6_PIG, A0A287AQP3_PIG, A0A287B5R7_PIG, A0A287BRC7_PIG, A0A287BRW3_PIG
Fatty acid biosynthesis, and Carnitine O-palmitoyltransferase N-terminus: ACSBG1, CPT1A, ACSL5, PPT2, CPT1C, ACSBG2, CPT1B, PPT1, ACSL3, ACSL4, ACSL6
Carnitine O-palmitoyltransferase N-terminus, and arachidonate-CoA ligase activity: ACSBG1, CPT1A, ACSL5, CPT1C, CPT1B, ACSL4
Cytosolic fatty-acid binding, and oleoyl-CoA ligase activity: PPARD, FABP7, FABP1, FABP6, ACSM5, FABP4, FABP5, FABP3, FABP2, SLC27A1, CROT, SLC27A4
Lipid transport across blood-brain barrier, and Carnitine o-acyltransferase, N-terminal: PPARD, ACSM5, FABP5, SLC27A1, CROT, SLC27A4
Mixed, incl. Ribosomal protein S19, and Ribosomal protein S13: F1S4M2_PIG, A0A286ZZT1_PIG, A0A287AQP3_PIG, A0A287B5R7_PIG, A0A287BRC7_PIG
Cytosolic fatty-acid binding: FABP1, FABP6, FABP4, FABP3, FABP2
Very long-chain fatty acid biosynthetic process, and acyl-CoA desaturase activity: ELOVL4, HACD3, SCD5, ELOVL3, FADS1, HSD17B12, ELOVL5, HACD1, ELOVL6, HACD4, HACD2, ELOVL2, ELOVL1, TECR, SCD
Very long-chain fatty acid biosynthetic process: HACD3, SCD5, HSD17B12, ELOVL5, HACD1, ELOVL6, HACD4, HACD2, ELOVL2, TECR
Protein-tyrosine phosphatase-like, PTPLA, and Fatty acid elongase complex: HACD3, HSD17B12, HACD4, HACD2, TECR
GNS1/SUR4 family, and acyl-CoA desaturase activity: ELOVL4, ELOVL3, FADS1, ELOVL1, SCD
Aromatic amino acid family catabolic process, and Tryptophan metabolism: TPH2, TAT, BCAT2, IL4I1, KYAT3, IDO1, SPR, MIF, PCBD1, KYNU, ACMSD, ADI1, IDO2, TYR, AADAT, HAAO, LOC100525099, MAT2A, QDPR, FAHD2B, HPD, TH, LOC110258194, AANAT, FAHD1, CYP1B1, PAH, FAH, DDC, MAT2B, AFMID, HGD, KMO, TDO2, GSTZ1, KYAT1
Mixed, incl. L-phenylalanine catabolic process, and Serotonin biosynthetic process: TPH2, TAT, BCAT2, IL4I1, SPR, MIF, PCBD1, ADI1, TYR, LOC100525099, MAT2A, QDPR, FAHD2B, HPD, TH, FAHD1, PAH, FAH, DDC, MAT2B, HGD, GSTZ1
Mixed, incl. Phenylalanine, tyrosine and tryptophan biosynthesis, and Folate biosynthesis: TPH2, TAT, BCAT2, IL4I1, SPR, MIF, PCBD1, ADI1, TYR, LOC100525099, MAT2A, QDPR, TH, PAH, DDC, MAT2B
ACT domain, and Tetrahydrobiopterin metabolic process: TPH2, SPR, PCBD1, QDPR, PAH
Methionine adenosyltransferase complex, and Tyrosine catabolic process: TAT, BCAT2, IL4I1, ADI1, MAT2A, MAT2B
Tyrosine catabolism, and Tyrosine catabolism: HPD, FAHD1, FAH, HGD, GSTZ1
Kynurenine metabolic process, and Melatonin metabolic process: KYAT3, IDO1, KYNU, ACMSD, IDO2, AADAT, HAAO, LOC110258194, AANAT, CYP1B1, AFMID, KMO, TDO2, KYAT1
De novo NAD biosynthetic process from tryptophan, and cysteine-S-conjugate beta-lyase activity: KYAT3, KYNU, ACMSD, AADAT, HAAO, AFMID, KMO, KYAT1
Tryptophan 2,3-dioxygenase activity, and Melatonin metabolic process: IDO1, IDO2, LOC110258194, AANAT, CYP1B1, TDO2
Proline metabolic process, and Prolyl 4-Hydroxylase alpha-subunit, N-terminal region: PYCR2, P4HA3, ALDH4A1, LOC110256626, L3HYPDH, P4HA1, PYCR3, NOXRED1, PRODH2, P4HA2, PYCR1, CRYM
Pyrroline-5-carboxylate reductase, and Proline metabolism: PYCR2, ALDH4A1, LOC110256626, PYCR3, PYCR1
Steroid hormone biosynthesis, and Carbonyl reductase (NADPH) activity: CYP2D25, CYP1A2, CYP2B22, LOC100522145, HSD3B1, CYP26B1, SRD5A2, UGT2B31, ADH4, CYP26C1, CYP2C33, CYP17A1, HSD17B3, CBR3, AOX2, SRD5A1, MRM1, LOC100525350, LOC100623255, LOC100515394, AOX1, CYP3A22, CYP11A1, HSD17B6, SULT2B1, ALDH1A1, LOC100624891, CYP7A1, LOC100515741, SULT1E1, CYP2S1, HSD17B1, AKR1C1, LOC110260194, LOC100622246, CYP19A1, CBR1, HSD17B2, LOC100623504, CYP2C36, CBR2, MIOX, CYP2E1
Retinol metabolism, and Carbonyl reductase (NADPH) activity: CYP1A2, CYP2B22, LOC100522145, CYP26B1, UGT2B31, ADH4, CYP26C1, CYP2C33, CBR3, AOX2, LOC100623255, LOC100515394, AOX1, CYP3A22, ALDH1A1, LOC100624891, CYP7A1, LOC100515741, CYP2S1, AKR1C1, LOC100622246, CBR1, LOC100623504, CYP2C36, CBR2, MIOX, CYP2E1
Retinol metabolism: CYP1A2, CYP2B22, LOC100522145, CYP26B1, ADH4, CYP26C1, CYP2C33, AOX2, LOC100623255, AOX1, CYP3A22, ALDH1A1, LOC100624891, CYP7A1, LOC100515741, CYP2S1, LOC100623504, CYP2C36, CYP2E1
Mixed, incl. Epoxygenase P450 pathway, and Retinoic acid 4-hydroxylase activity: CYP1A2, CYP2B22, LOC100522145, CYP26B1, CYP26C1, CYP2C33, CYP3A22, CYP7A1, LOC100515741, CYP2S1, LOC100623504, CYP2C36, CYP2E1
Mixed, incl. Retinoic acid 4-hydroxylase activity, and UDP-glycosyltransferase family, conserved site: LOC100522145, CYP26B1, CYP26C1, LOC100515741, CYP2S1, LOC100623504, CYP2C36
Aromatase activity, and CYP2E1 reactions: CYP1A2, CYP2B22, CYP3A22, CYP7A1, CYP2E1
Aldehyde oxidase, and Benzaldehyde dehydrogenase [NAD(P)+] activity: ADH4, AOX2, LOC100623255, AOX1, ALDH1A1, LOC100624891
Carbonyl reductase (NADPH) activity, and Ketosteroid monooxygenase activity: UGT2B31, CBR3, AKR1C1, LOC100622246, CBR1, CBR2
Mixed, incl. Androgen biosynthesis, and 17-beta-hydroxysteroid dehydrogenase (NADP+) activity: SRD5A2, CYP17A1, HSD17B3, SRD5A1, MRM1, LOC100525350, HSD17B6, SULT1E1, HSD17B1, LOC110260194, CYP19A1, HSD17B2
17-beta-hydroxysteroid dehydrogenase (NADP+) activity, and Testosterone dehydrogenase (NAD+) activity: MRM1, HSD17B6, SULT1E1, HSD17B1, CYP19A1, HSD17B2
Cholestenone 5-alpha-reductase activity, and Testosterone 17-beta-dehydrogenase (NADP+) activity: SRD5A2, CYP17A1, HSD17B3, SRD5A1, LOC100525350
Retinol metabolism: RDH5, RDH11, RDH12, DHRS3, RPE65, RETSAT, LRAT, CYP26A1, RDH8, AWAT2, DHRS4, RDH10, RDH16, DHRS9, BCO1, ALDH1A2, ALDH1A3
Diterpenoid biosynthetic process, and NADP-retinol dehydrogenase activity: RDH11, DHRS3, CYP26A1, RDH8, DHRS4, RDH10, DHRS9, BCO1, ALDH1A2, ALDH1A3
Diterpenoid biosynthetic process, and Adaptation of rhodopsin mediated signaling: RDH11, CYP26A1, RDH10, ALDH1A2, ALDH1A3
